Organism: Listeria welshimeri serovar 6b str. SLCC5334. Proteins placed by automatic annotation (unreviewed entries).

Sub-pathway: isopentenyl diphosphate from 1-deoxy-D-xylulose 5-phosphate
Step 2 of 6: 2-C-methyl-D-erythritol 4-phosphate cytidylyltransferase (EC 2.7.7.60). Genes: ispD (lwe0199, A0AF35)
  2-C-methyl-D-erythritol 4-phosphate + CTP + H(+) = 4-CDP-2-C-methyl-D-erythritol + diphosphate [RHEA:13429]

Pathway: isopentenyl diphosphate biosynthesis via DXP pathway (isoprenoid biosynthesis) in Listeria welshimeri serovar 6b str. SLCC5334.
